A KEGG organism pathway
Organism: Methylocystis sp. MJC1 (Prokaryotes > Bacteria > Alphaproteobacteria > Methylocystis)
The steps and any description are KEGG's general ones. This genome's genes are matched to them by orthology.
Only part of this genome's gene assignments is listed here.

Reaction sequence 1:
(1) Phosphatidylethanolamine => Phosphatidyl-N-methylethanolamine. S-Adenosyl-L-methionine + Phosphatidylethanolamine <=> S-Adenosyl-L-homocysteine + Phosphatidyl-N-methylethanolamine (R02056, EC 2.1.1.17). Catalysed by phosphatidylethanolamine/phosphatidyl-N-methylethanolamine N-methyltransferase: OGR47_04005, OGR47_12665.
(2) Phosphatidyl-N-methylethanolamine => Phosphatidyl-N-dimethylethanolamine. S-Adenosyl-L-methionine + Phosphatidyl-N-methylethanolamine <=> S-Adenosyl-L-homocysteine + Phosphatidyl-N-dimethylethanolamine (R03424, EC 2.1.1.71). Catalysed by phosphatidylethanolamine/phosphatidyl-N-methylethanolamine N-methyltransferase: OGR47_04005, OGR47_12665.
(3) Phosphatidyl-N-dimethylethanolamine => Phosphatidylcholine. S-Adenosyl-L-methionine + Phosphatidyl-N-dimethylethanolamine <=> S-Adenosyl-L-homocysteine + Phosphatidylcholine (R01320, EC 2.1.1.71). Catalysed by phosphatidylethanolamine/phosphatidyl-N-methylethanolamine N-methyltransferase: OGR47_04005, OGR47_12665.

Reaction sequence 2:
(1) Phosphatidate => CDP-diacylglycerol. CTP + Phosphatidate <=> Diphosphate + CDP-diacylglycerol (R01799, EC 2.7.7.41). Catalysed by phosphatidate cytidylyltransferase: OGR47_12740.
(2) CDP-diacylglycerol => Phosphatidylserine. CDP-diacylglycerol + L-Serine <=> CMP + Phosphatidylserine (R01800, EC 2.7.8.8). Catalysed by CDP-diacylglycerol---serine O-phosphatidyltransferase: pssA (OGR47_08100).
(3) Phosphatidylserine => Phosphatidylethanolamine. Phosphatidylserine <=> Phosphatidylethanolamine + CO2 (R02055, EC 4.1.1.65). Catalysed by phosphatidylserine decarboxylase: OGR47_08095.

Further reactions:
- 1,2-Diacyl-sn-glycerol => Phosphatidate. ATP + 1,2-Diacyl-sn-glycerol <=> ADP + Phosphatidate (R02240, EC 2.7.1.107). Catalysed by diacylglycerol kinase (ATP): OGR47_00305.
- Phosphatidylcholine => Choline phosphate + 1,2-Diacyl-sn-glycerol. Phosphatidylcholine + H2O <=> 1,2-Diacyl-sn-glycerol + Choline phosphate (R01312, EC 3.1.4.3). Catalysed by phospholipase C: OGR47_04845.
- sn-Glycerol 3-phosphate <=> Glycerone phosphate. sn-Glycerol 3-phosphate + NAD+ <=> Glycerone phosphate + NADH + H+ (R00842, EC 1.1.1.94). Catalysed by glycerol-3-phosphate dehydrogenase (NAD(P)+): OGR47_09225.
- 1-Acyl-sn-glycerol 3-phosphate => Phosphatidate. Phosphatidate + CoA <=> 1-Acyl-sn-glycerol 3-phosphate + Acyl-CoA (R02241, EC 2.3.1.51). Catalysed by 1-acyl-sn-glycerol-3-phosphate acyltransferase: OGR47_08580.
- sn-Glycerol 3-phosphate <=> Glycerone phosphate. sn-Glycerol 3-phosphate + NADP+ <=> Glycerone phosphate + NADPH + H+ (R00844, EC 1.1.1.94). Catalysed by glycerol-3-phosphate dehydrogenase (NAD(P)+): OGR47_09225.
- sn-Glycerol 3-phosphate <=> Glycerone phosphate. sn-Glycerol 3-phosphate + FAD <=> Glycerone phosphate + FADH2 (R00848, EC 1.1.5.3). Catalysed by glycerol-3-phosphate dehydrogenase: glpD (OGR47_12520).
- sn-Glycerol 3-phosphate => 1-Acyl-sn-glycerol 3-phosphate. Acyl phosphate + sn-Glycerol 3-phosphate <=> 1-Acyl-sn-glycerol 3-phosphate + Orthophosphate (R12241, EC 2.3.1.275). Catalysed by acyl phosphate:glycerol-3-phosphate acyltransferase: plsY (OGR47_08360).
- Phosphatidylethanolamine => Ethanolamine phosphate + 1,2-Diacyl-sn-glycerol. Phosphatidylethanolamine + H2O <=> 1,2-Diacyl-sn-glycerol + Ethanolamine phosphate (R02052, EC 3.1.4.3). Catalysed by phospholipase C: OGR47_04845.
- Ethanolamine <=> Acetaldehyde. Ethanolamine <=> Acetaldehyde + Ammonia (R00749, EC 4.3.1.7). Catalysed by ethanolamine ammonia-lyase large subunit: OGR47_19785.
- 2-Acyl-sn-glycero-3-phosphoethanolamine => Phosphatidylethanolamine. Acyl-[acyl-carrier protein] + 2-Acyl-sn-glycero-3-phosphoethanolamine <=> Acyl-carrier protein + Phosphatidylethanolamine (R04864, EC 2.3.1.40). Catalysed by acyl-[acyl-carrier-protein]-phospholipid O-acyltransferase / long-chain-fatty-acid--[acyl-carrier-protein] ligase: OGR47_00485.
- CDP-diacylglycerol => Phosphatidylglycerophosphate. CDP-diacylglycerol + sn-Glycerol 3-phosphate <=> CMP + Phosphatidylglycerophosphate (R01801, EC 2.7.8.5). Catalysed by CDP-diacylglycerol---glycerol-3-phosphate 3-phosphatidyltransferase: pgsA (OGR47_09270).
- Phosphatidylglycerol => 1,2-Diacyl-sn-glycerol + 1,2-Diacyl-sn-glycerol. Phosphatidylglycerol + H2O <=> 1,2-Diacyl-sn-glycerol + sn-Glycerol 3-phosphate (R02027, EC 3.1.4.3). Catalysed by phospholipase C: OGR47_04845.
- CDP-diacylglycerol + Phosphatidylglycerol => Cardiolipin. Phosphatidylglycerol + CDP-diacylglycerol <=> Cardiolipin + CMP (R02030, EC 2.7.8.41). Catalysed by cardiolipin synthase (CMP-forming): OGR47_07645.

Other genes on the map:
- OGR47_08495: alpha\/beta hydrolase [K01048; EC 3.1.1.5]

Name of this pathway: Glycerophospholipid metabolism - Methylocystis sp. MJC1
KEGG pathway memc00564
Class: Metabolism > Lipid metabolism

Modules complete in this genome:
- Phosphatidylcholine (PC) biosynthesis, PE => PC (M00091)
- Phosphatidylethanolamine (PE) biosynthesis, PA => PS => PE (M00093)
